# Cell wall organisation > sporopollenin > exine wall formation > exine patterning factor (NEF1)

Organism: Populus trichocarpa
Source: MapMan bin assignment (PLAZA 5.0)

Genes assigned to this bin (2):
- LOC7491440 (uncharacterized LOC7491440)
- LOC7497575 (uncharacterized LOC7497575)

Identifier: 21.8.3.2
Parent bin: Cell wall organisation > sporopollenin > exine wall formation
